Organism: Paracoccus zhejiangensis. Proteins placed by automatic annotation (unreviewed entries).

Sub-pathway: L-kynurenine from L-tryptophan
Step 1 of 2: tryptophan 2,3-dioxygenase (EC 1.13.11.11). Genes: kynA (CX676_10760, A0A2H5EZ78)
  L-tryptophan + O2 = N-formyl-L-kynurenine [RHEA:24536]

Pathway: L-tryptophan degradation via kynurenine pathway (amino-acid degradation) in Paracoccus zhejiangensis.
